Organism: Lactiplantibacillus fabifermentans DSM 21115. Proteins placed by automatic annotation (unreviewed entries).

Sub-pathway: S-adenosyl-L-methionine from L-methionine
Step 1 of 1: methionine adenosyltransferase (EC 2.5.1.6). Genes: metK (DY78_GL001081, A0A0R2NQ13)
  L-methionine + ATP + H2O = S-adenosyl-L-methionine + phosphate + diphosphate [RHEA:21080]

Pathway: S-adenosyl-L-methionine biosynthesis (amino-acid biosynthesis) in Lactiplantibacillus fabifermentans DSM 21115.
